# Nitrogen metabolism - Eleftheria terrae
KEGG pathway etb00910
Organism: Eleftheria terrae (Prokaryotes > Bacteria > Betaproteobacteria > Eleftheria)
Derived from the reference map by orthology, which does not show that the pathway is active here.
Class: Metabolism > Energy metabolism

Assimilatory nitrate reduction, nitrate => ammonia (module M00531, complete in this genome)
1) Nitrate <=> Nitrite. Nitrite + Acceptor + H2O <=> Nitrate + Reduced acceptor (R00798, EC 1.7.99.-). Catalysed by nitrate reductase / nitrite oxidoreductase, alpha subunit: N7L95_10715; nitrate reductase / nitrite oxidoreductase, beta subunit: narH (N7L95_10710); assimilatory nitrate reductase catalytic subunit: N7L95_06155.
2) Nitrite => Ammonia. Ammonia + 3 NAD+ + 2 H2O <=> Nitrite + 3 NADH + 3 H+ (R00787, EC 1.7.1.4). Catalysed by nitrite reductase [NAD(P)H] small subunit: nirD (N7L95_06150); nitrite reductase [NAD(P)H] large subunit: nirB (N7L95_06145). Alternatively: Ammonia + 3 NADP+ + 2 H2O <=> Nitrite + 3 NADPH + 3 H+ (R00789, EC 1.7.1.4). Catalysed by nitrite reductase [NAD(P)H] small subunit: nirD; nitrite reductase [NAD(P)H] large subunit: nirB.

Denitrification, nitrate => nitrogen (module M00529, partly present)
1) Nitrate <=> Nitrite. Reaction R00798 (N7L95_10715, narH, N7L95_06155), as in step 1 of module M00531.
2) Nitrite => Nitric oxide. Nitric oxide + H2O + Ferricytochrome c <=> Nitrite + Ferrocytochrome c + H+ (R00783, EC 1.7.2.1). Catalysed by nitrite reductase (NO-forming) / hydroxylamine reductase: N7L95_28045. Alternatively: Nitric oxide + H2O + Oxidized azurin <=> Nitrite + Reduced azurin + H+ (R00785, EC 1.7.2.1). Catalysed by nitrite reductase (NO-forming) / hydroxylamine reductase: N7L95_28045.
3) Nitric oxide => Nitrous oxide. 2 Nitric oxide + 2 Ferrocytochrome c + 2 H+ <=> Nitrous oxide + 2 Ferricytochrome c + H2O (R00294, EC 1.7.2.5). Catalysed by nitric oxide reductase subunit C: N7L95_28125; nitric oxide reductase subunit B: N7L95_25280, N7L95_28130.
4) Nitrous oxide => Nitrogen. Nitrogen + 2 Ferricytochrome c + H2O <=> Nitrous oxide + 2 Ferrocytochrome c + 2 H+ (R02804, EC 1.7.2.4). Catalysed by nitrous-oxide reductase: nosZ (N7L95_25370).

Further reactions
  Nitrate => Nitrite. Nitrate + Hydroquinone <=> Nitrite + Quinone + H2O (R09497, EC 1.7.5.1). Catalysed by nitrate reductase / nitrite oxidoreductase, alpha subunit: N7L95_10715; nitrate reductase / nitrite oxidoreductase, beta subunit: narH.
  Ammonia => L-Glutamine. ATP + L-Glutamate + Ammonia <=> ADP + Orthophosphate + L-Glutamine (R00253, EC 6.3.1.2). Catalysed by glutamine synthetase: N7L95_01180.
  L-Glutamate <=> Ammonia. L-Glutamate + NAD+ + H2O <=> 2-Oxoglutarate + Ammonia + NADH + H+ (R00243, EC 1.4.1.3). Catalysed by glutamate dehydrogenase (NAD(P)+): N7L95_07885.
  L-Glutamate <=> Ammonia. L-Glutamate + NADP+ + H2O <=> 2-Oxoglutarate + Ammonia + NADPH + H+ (R00248, EC 1.4.1.13, 1.4.1.3). Catalysed by glutamate dehydrogenase (NAD(P)+): N7L95_07885; glutamate synthase (NADPH) large chain: N7L95_19325; glutamate synthase (NADPH) small chain: N7L95_19330.
  L-Glutamine => L-Glutamate. 2 L-Glutamate + NADP+ <=> L-Glutamine + 2-Oxoglutarate + NADPH + H+ (R00114, EC 1.4.1.13). Catalysed by glutamate synthase (NADPH) large chain: N7L95_19325; glutamate synthase (NADPH) small chain: N7L95_19330.
  CO2 => HCO3-. HCO3- + H+ <=> CO2 + H2O (R10092, EC 4.2.1.1). Catalysed by carbonic anhydrase: N7L95_10690, can (N7L95_10855); carbonic anhydrase: N7L95_18145; carbonic anhydrase: N7L95_06320.
  HCO3- + Cyanate => Carbamate. Cyanate + H+ + HCO3- <=> CO2 + Carbamate (R03546, EC 4.2.1.104). Catalysed by cyanate lyase: cynS (N7L95_23990).
  Hydroxylamine => Ammonia. Ammonia + NAD+ + H2O <=> Hydroxylamine + NADH + H+ (R00143, EC 1.7.99.1). Catalysed by nitrite reductase (NO-forming) / hydroxylamine reductase: N7L95_28045.
  2-Nitropropane => Nitrite. Ethylnitronate + Oxygen + Reduced FMN <=> Acetaldehyde + Nitrite + FMN + H2O (R00025, EC 1.13.12.16). Catalysed by nitronate monooxygenase: N7L95_10680, N7L95_24070.

Other genes on the map
  N7L95_06135: MFS transporter [K02575]
  N7L95_10720: NarK family nitrate/nitrite MFS transporter [K02575]
  N7L95_10725: NarK/NasA family nitrate transporter [K02575]
  N7L95_23970: ABC transporter substrate-binding protein [K15576]
  N7L95_23975: ABC transporter substrate-binding protein [K15576]
  ntrB (N7L95_23980): nitrate ABC transporter permease [K15577]
  N7L95_23985: ABC transporter ATP-binding protein [K15578; EC 7.3.2.4]

Modules complete in this genome
  Assimilatory nitrate reduction, nitrate => ammonia (M00531)
